L-leucine biosynthesis in Pseudomonas rhizosphaerae

Class: Amino-acid biosynthesis. Proteins placed by automatic annotation (unreviewed entries).

Sub-pathway: L-leucine from 3-methyl-2-oxobutanoate
Step 1 of 4: 2-isopropylmalate synthase (EC 2.3.3.13). Genes: leuA (LT40_03620, A0A089YLU7)
  3-methyl-2-oxobutanoate + acetyl-CoA + H2O = (2S)-2-isopropylmalate + CoA + H(+) [RHEA:21524]
Step 2 of 4: 3-isopropylmalate dehydratase (EC 4.2.1.33). Genes: leuC (LT40_05625, A0A089YN05), leuD (LT40_05630, A0A089YTB0)
  (2R,3S)-3-isopropylmalate = (2S)-2-isopropylmalate [RHEA:32287]
Step 3 of 4: 3-isopropylmalate dehydrogenase (EC 1.1.1.85). Genes: leuB (LT40_05640, A0A089YRD0)
  (2R,3S)-3-isopropylmalate + NAD(+) = 4-methyl-2-oxopentanoate + CO2 + NADH [RHEA:32271]
Step 4 of 4: branched-chain-amino-acid transaminase (EC 2.6.1.42). Genes: LT40_09770 (A0A089YPX3)
  L-isoleucine + 2-oxoglutarate = (S)-3-methyl-2-oxopentanoate + L-glutamate [RHEA:24801]
  L-valine + 2-oxoglutarate = 3-methyl-2-oxobutanoate + L-glutamate [RHEA:24813]
  L-leucine + 2-oxoglutarate = 4-methyl-2-oxopentanoate + L-glutamate [RHEA:18321]
